Organism: Spirodela polyrhiza
Source: MapMan bin assignment (PLAZA 5.0)

Glutamate-glyoxylate transaminase (1):
Spipo27G0002800

Serine-glyoxylate transaminase (1):
Spipo3G0055400

MapMan bin: Photosynthesis > photorespiration > aminotransferase activities
Identifier: 1.3.3
Parent bin: Photosynthesis > photorespiration
Child terms with annotated genes: Photosynthesis > photorespiration > aminotransferase activities > glutamate-glyoxylate transaminase (1); Photosynthesis > photorespiration > aminotransferase activities > serine-glyoxylate transaminase (1)
